FoF1-type ATP synthase in Candidatus Thioglobus NP1

Genome GCF_003326015.1 (Gammaproteobacteria); 8 of 12 orthologous groups present.

- AtpA, FoF1-type ATP synthase, alpha subunit (COG0056; EC 7.1.2.2): CRN91_RS01085 (WP_114114617.1, 513 aa)
- AtpD, FoF1-type ATP synthase, beta subunit (COG0055; EC 7.1.2.2): CRN91_RS01075 (WP_114114615.1, 459 aa)
- AtpG, FoF1-type ATP synthase, gamma subunit (COG0224; EC 7.1.2.2): CRN91_RS01080 (WP_114114616.1, 287 aa)
- AtpH, FoF1-type ATP synthase, delta subunit (COG0712; EC 7.1.2.2): CRN91_RS01090 (WP_114114618.1, 182 aa)
- AtpC, FoF1-type ATP synthase, epsilon subunit (COG0355; EC 7.1.2.2): CRN91_RS01070 (WP_114114614.1, 138 aa)
- AtpB, FoF1-type ATP synthase, membrane subunit a (COG0356; EC 7.1.2.2): CRN91_RS01105 (WP_114114620.1, 274 aa)
- AtpF, FoF1-type ATP synthase, membrane subunit b or b' (COG0711; EC 7.1.2.2): CRN91_RS01095 (WP_114114619.1, 156 aa)
- AtpE, FoF1-type ATP synthase, membrane subunit c/Archaeal/vacuolar-type H+-ATPase, subunit K (COG0636; EC 7.1.2.2): CRN91_RS01100 (WP_020023684.1, 77 aa)
Not found in this genome: AtpI (COG3312), AtpZ (COG5336), Atp1 (COG5756), AtpR (COG5757)
